Organism: Trochodendron aralioides
Source: MapMan bin assignment (PLAZA 5.0)

Genes assigned to this bin (5):
TAR091G0003, TAR628G1171, TAR627G0362, TAR376G0337, TAR627G0085

MapMan bin: Polyamine metabolism > putrescine biosynthesis > cytosolic pathway > ornithine decarboxylase
Identifier: 8.1.2.1
Parent bin: Polyamine metabolism > putrescine biosynthesis > cytosolic pathway
